EMBL GEMs Thalassobacter stenotrophicus CECT 5294: Purine and Pyrimidine Biosynthesis
Organism: Thalassobacter stenotrophicus CECT 5294
20 reactions and 18 genes.
The model file names no subsystems; reactions are grouped by the subsystem or pathway that their identifiers have in BiGG, VMH, KEGG or MetaCyc, so a group may be only a fragment of its pathway.

- L-Aspartate + GTP + IMP => N6-(1,2-Dicarboxyethyl)-AMP + GDP + 2 H+ + Phosphate in the cytosol. Adenylosuccinate synthase (EC 6.3.4.4), encoded by WP_038004767.1.
- N6-(1,2-Dicarboxyethyl)-AMP <=> AMP + Fumarate in the cytosol. Adenylsuccinate lyase (EC 4.3.2.2), encoded by WP_038002517.1.
- (S)-2-[5-Amino-1-(5-phospho-D-ribosyl)imidazole-4-carboxamido]succinate <=> 5-Amino-1-(5-Phospho-D-ribosyl)imidazole-4-carboxamide + Fumarate in the cytosol. Adenylosuccinate lyase (EC 4.3.2.2), encoded by WP_038002517.1.
- 10-Formyltetrahydrofolate + 5-Amino-1-(5-Phospho-D-ribosyl)imidazole-4-carboxamide <=> 5-Formamido-1-(5-phospho-D-ribosyl)imidazole-4-carboxamide + 5,6,7,8-Tetrahydrofolate in the cytosol. Phosphoribosylaminoimidazolecarboxamide formyltransferase (EC 2.1.2.3), encoded by WP_058123608.1.
- H2O + IMP <=> 5-Formamido-1-(5-phospho-D-ribosyl)imidazole-4-carboxamide in the cytosol. IMP cyclohydrolase (EC 3.5.4.10), encoded by WP_058123608.1.
- 10-Formyltetrahydrofolate + N1-(5-Phospho-D-ribosyl)glycinamide <=> N2-Formyl-N1-(5-phospho-D-ribosyl)glycinamide + H+ + 5,6,7,8-Tetrahydrofolate in the cytosol. Phosphoribosylglycinamide formyltransferase (EC 2.1.2.2), encoded by WP_072936623.1.
- ATP + N2-Formyl-N1-(5-phospho-D-ribosyl)glycinamide + L-Glutamine + H2O => ADP + 2-(Formamido)-N1-(5-phospho-D-ribosyl)acetamidine + L-Glutamate + H+ + Phosphate in the cytosol. Phosphoribosylformylglycinamidine synthase (EC 6.3.5.3), encoded by WP_058123365.1.
- ATP + 2-(Formamido)-N1-(5-phospho-D-ribosyl)acetamidine => ADP + 5-amino-1-(5-phospho-D-ribosyl)imidazole + 2 H+ + Phosphate in the cytosol. Phosphoribosylaminoimidazole synthase (EC 6.3.3.1), encoded by WP_058123893.1.
- L-Aspartate + Carbamoyl phosphate => N-Carbamoyl-L-aspartate + H+ + Phosphate in the cytosol. Aspartate carbamoyltransferase (EC 2.1.3.2), encoded by WP_038006023.1.
- (S)-Dihydroorotate + H2O <=> N-Carbamoyl-L-aspartate + H+ in the cytosol. Dihydroorotase (EC 3.5.2.3), encoded by WP_058122732.1 or WP_058122839.1.
- ATP + L-Glutamine + H2O + UTP => ADP + CTP + L-Glutamate + 2 H+ + Phosphate in the cytosol. CTP synthase (glutamine) (EC 6.3.4.2), encoded by WP_038004765.1.
- (S)-Dihydroorotate + Ubiquinone-8 => Orotate + Ubiquinol-8 in the cytosol. Dihydoorotic acid dehydrogenase (quinone8), no gene assigned.
- Orotidine 5'-phosphate + Diphosphate <=> Orotate + 5-Phospho-alpha-D-ribose 1-diphosphate in the cytosol. Orotate phosphoribosyltransferase (EC 2.4.2.10), encoded by WP_058122733.1.
- L-Glutamine + H2O + 5-Phospho-alpha-D-ribose 1-diphosphate => L-Glutamate + Diphosphate + 5-Phospho-beta-D-ribosylamine in the cytosol. Glutamine phosphoribosyldiphosphate amidotransferase (EC 2.4.2.14), encoded by WP_038002639.1.
- ATP + Glycine + 5-Phospho-beta-D-ribosylamine <=> ADP + N1-(5-Phospho-D-ribosyl)glycinamide + H+ + Phosphate in the cytosol. Phosphoribosylglycinamide synthase (EC 6.3.4.13), encoded by WP_058123893.1 or WP_058124804.1.
- H2O + IMP + NAD+ => H+ + NADH + Xanthosine 5'-phosphate in the cytosol. IMP dehydrogenase (EC 1.1.1.205), encoded by WP_058123406.1.
- ATP + Ammonium + Xanthosine 5'-phosphate => AMP + GMP + 2 H+ + Diphosphate in the cytosol. GMP synthase (EC 6.3.5.2), encoded by WP_058124684.1.
- ATP + L-Glutamine + H2O + Xanthosine 5'-phosphate => AMP + L-Glutamate + GMP + 2 H+ + Diphosphate in the cytosol. GMP synthase (EC 6.3.5.2), encoded by WP_058122297.1 or WP_058124684.1.
- H+ + Orotidine 5'-phosphate => CO2 + UMP in the cytosol. Orotidine-5'-phosphate decarboxylase (EC 4.1.1.23), encoded by WP_058122831.1.
- 5-amino-1-(5-phospho-D-ribosyl)imidazole-4-carboxylate + L-Aspartate + ATP => (S)-2-[5-Amino-1-(5-phospho-D-ribosyl)imidazole-4-carboxamido]succinate + ADP + H+ + Phosphate in the cytosol. Phosphoribosylaminoimidazolesuccinocarboxamide synthase (EC 6.3.2.6), encoded by WP_038006496.1.